EMBL GEMs Chloroflexus aggregans DSM 9485: Glycerophospholipid metabolism
Organism: Chloroflexus aggregans DSM 9485
106 reactions and 12 genes.
The model file names no subsystems; reactions are grouped by the subsystem or pathway that their identifiers have in BiGG, VMH, KEGG or MetaCyc, so a group may be only a fragment of its pathway.

- 2-Acyl-sn-glycero-3-phosphoethanolamine (n-C12:0) + ATP + Dodecanoate (n-C12:0) → AMP + Phosphatidylethanolamine (didodecanoyl, n-C12:0) + Diphosphate in the cytosol. 2-acyl-glycerophospho-ethanolamine acyltransferase (n-C12:0), encoded by WP_012615562.1 or WP_015941094.1.
- 2-Acyl-sn-glycero-3-phosphoethanolamine (n-C14:0) + ATP + Tetradecanoate (n-C14:0) → AMP + Phosphatidylethanolamine (ditetradecanoyl, n-C14:0) + Diphosphate in the cytosol. 2-acyl-glycerophospho-ethanolamine acyltransferase (n-C14:0), encoded by WP_012615562.1 or WP_015941094.1.
- 2-Acyl-sn-glycero-3-phosphoethanolamine (n-C14:1) + ATP + Tetradecenoate (n-C14:1) → AMP + Phosphatidylethanolamine (ditetradec-7-enoyl, n-C14:1) + Diphosphate in the cytosol. 2-acyl-glycerophospho-ethanolamine acyltransferase (n-C14:1), encoded by WP_012615562.1 or WP_015941094.1.
- 2-Acyl-sn-glycero-3-phosphoethanolamine (n-C16:0) + ATP + Hexadecanoate (n-C16:0) → AMP + Phosphatidylethanolamine (dihexadecanoyl, n-C16:0) + Diphosphate in the cytosol. 2-acyl-glycerophospho-ethanolamine acyltransferase (n-C16:0) (EC 2.3.1.40), encoded by WP_012615562.1 or WP_015941094.1.
- 2-Acyl-sn-glycero-3-phosphoethanolamine (n-C16:1) + ATP + Hexadecenoate (n-C16:1) → AMP + Phosphatidylethanolamine (dihexadec-9enoyl, n-C16:1) + Diphosphate in the cytosol. 2-acyl-glycerophospho-ethanolamine acyltransferase (n-C16:1), encoded by WP_012615562.1 or WP_015941094.1.
- 2-Acyl-sn-glycero-3-phosphoglycerol (n-C16:0) + ATP + Hexadecanoate (n-C16:0) → AMP + Phosphatidylglycerol (dihexadecanoyl, n-C16:0) + Diphosphate in the cytosol. 2-acyl-glycerophospho-glycerol acyltransferase (n-C16:0), encoded by WP_012615562.1 or WP_015941094.1.
- H+ + Octadecanoyl-ACP (n-C18:0ACP) + Phosphate → Acyl carrier protein + Octadecanoyl-phosphate (n-C18:0) in the cytosol. Acyl-(acyl carrier protein):phosphate acyltransferase (C18:0), no gene assigned.
- H2O + Octadecanoyl-phosphate (n-C18:0) → 2 H+ + Octadecanoate (n-C18:0) + Phosphate in the cytosol. Acylphosphatase (C18:0), encoded by WP_012616060.1.
- 2-Acyl-sn-glycero-3-phosphoethanolamine (n-C18:0) + ATP + Octadecanoate (n-C18:0) → AMP + Phosphatidylethanolamine (dioctadecanoyl, n-C18:0) + Diphosphate in the cytosol. 2-acyl-glycerophospho-ethanolamine acyltransferase (n-C18:0) (EC 2.3.1.40), encoded by WP_012615562.1 or WP_015941094.1.
- 2-Acyl-sn-glycero-3-phosphoglycerol (n-C18:0) + ATP + Octadecanoate (n-C18:0) → AMP + Phosphatidylglycerol (dioctadecanoyl, n-C18:0) + Diphosphate in the cytosol. 2-acyl-glycerophospho-glycerol acyltransferase (n-C18:0), encoded by WP_012615562.1 or WP_015941094.1.
- H+ + Cis-octadec-11-enoyl-[acyl-carrier protein] (n-C18:1) + Phosphate → Acyl carrier protein + Octadecanoyl-phosphate (n-C18:1) in the cytosol. Acyl-(acyl carrier protein):phosphate acyltransferase (C18:1), no gene assigned.
- H2O + Octadecanoyl-phosphate (n-C18:1) → 2 H+ + Octadecenoate (n-C18:1) + Phosphate in the cytosol. Acylphosphatase (C18:1), encoded by WP_012616060.1.
- 2-Acyl-sn-glycero-3-phosphoethanolamine (n-C18:1) + ATP + Octadecenoate (n-C18:1) → AMP + Phosphatidylethanolamine (dioctadec-11-enoyl, n-C18:1) + Diphosphate in the cytosol. 2-acyl-glycerophospho-ethanolamine acyltransferase (n-C18:1), encoded by WP_012615562.1 or WP_015941094.1.
- 2-Acyl-sn-glycero-3-phosphoglycerol (n-C18:0) + H2O → Glycerophosphoglycerol + H+ + Octadecanoate (n-C18:0) in the cytosol. Lysophospholipase L2 (2-acylglycerophosphoglycerol, n-C18:0), no gene assigned.
- Glycerophosphoglycerol + H2O → Glycerol + Glycerol 3-phosphate + H+ in the cytosol. Glycerophosphodiester phosphodiesterase (Glycerophosphoglycerol) (EC 3.1.4.46), encoded by WP_015941460.1.
- Dodecanoyl-ACP (n-C12:0ACP) + Glycerol 3-phosphate → 1-dodecanoyl-sn-glycerol 3-phosphate + Acyl carrier protein in the cytosol. Glycerol-3-phosphate acyltransferase (C12:0) (EC 2.3.1.15), no gene assigned.
- 1-dodecanoyl-sn-glycerol 3-phosphate + Dodecanoyl-ACP (n-C12:0ACP) → Acyl carrier protein + 1,2-didodecanoyl-sn-glycerol 3-phosphate in the cytosol. 1-tetradecanoyl-sn-glycerol 3-phosphate O-acyltransferase (n-C12:0) (EC 2.3.1.51), encoded by WP_012615899.1.
- CTP + H+ + 1,2-didodecanoyl-sn-glycerol 3-phosphate → CDP-1,2-didodecanoylglycerol + Diphosphate in the cytosol. CDP-diacylglycerol synthetase (n-C12:0) (EC 2.7.7.41), encoded by WP_015942254.1 or WP_041470868.1.
- CDP-1,2-didodecanoylglycerol + Glycerol 3-phosphate → CMP + H+ + Phosphatidylglycerophosphate (didodecanoyl, n-C12:0) in the cytosol. Phosphatidylglycerol synthase (n-C12:0) (EC 2.7.8.5), encoded by WP_012615952.1.
- H2O + Phosphatidylglycerophosphate (didodecanoyl, n-C12:0) → Phosphatidylglycerol (didodecanoyl, n-C12:0) + Phosphate in the cytosol. Phosphatidylglycerol phosphate phosphatase (n-C14:0) (EC 3.1.3.27), no gene assigned.
- H2O + 1,2-didodecanoyl-sn-glycerol 3-phosphate → 1,2-Diacyl-sn-glycerol (didodecanoyl, n-C12:0) + Phosphate in the cytosol. Phosphatidate phosphatase (n-C12:0), no gene assigned.
- 1,2-Diacyl-sn-glycerol (didodecanoyl, n-C12:0) + ATP → ADP + H+ + 1,2-didodecanoyl-sn-glycerol 3-phosphate in the cytosol. Diacylglycerol kinase (n-C12:0), encoded by WP_015940214.1 or WP_041471138.1.
- Glycerol 3-phosphate + Myristoyl-ACP (n-C14:0ACP) → 1-tetradecanoyl-sn-glycerol 3-phosphate + Acyl carrier protein in the cytosol. Glycerol-3-phosphate acyltransferase (C14:0) (EC 2.3.1.15), no gene assigned.
- 1-tetradecanoyl-sn-glycerol 3-phosphate + Myristoyl-ACP (n-C14:0ACP) → Acyl carrier protein + 1,2-ditetradecanoyl-sn-glycerol 3-phosphate in the cytosol. 1-tetradecanoyl-sn-glycerol 3-phosphate O-acyltransferase (n-C14:0) (EC 2.3.1.51), encoded by WP_012615899.1.
- CTP + H+ + 1,2-ditetradecanoyl-sn-glycerol 3-phosphate → CDP-1,2-ditetradecanoylglycerol + Diphosphate in the cytosol. CDP-diacylglycerol synthetase (n-C14:0) (EC 2.7.7.41), encoded by WP_015942254.1 or WP_041470868.1.
- CDP-1,2-ditetradecanoylglycerol + Glycerol 3-phosphate → CMP + H+ + Phosphatidylglycerophosphate (ditetradecanoyl, n-C14:0) in the cytosol. Phosphatidylglycerol synthase (n-C14:0), encoded by WP_012615952.1.
- H2O + Phosphatidylglycerophosphate (ditetradecanoyl, n-C14:0) → Phosphatidylglycerol (ditetradecanoyl, n-C14:0) + Phosphate in the cytosol. Phosphatidylglycerol phosphate phosphatase (n-C14:0), no gene assigned.
- H2O + 1,2-ditetradecanoyl-sn-glycerol 3-phosphate → 1,2-Diacyl-sn-glycerol (ditetradecanoyl, n-C14:0) + Phosphate in the cytosol. Phosphatidate phosphatase (n-C14:0), no gene assigned.
- 1,2-Diacyl-sn-glycerol (ditetradecanoyl, n-C14:0) + ATP → ADP + H+ + 1,2-ditetradecanoyl-sn-glycerol 3-phosphate in the cytosol. Diacylglycerol kinase (n-C14:0), encoded by WP_015940214.1 or WP_041471138.1.
- Glycerol 3-phosphate + Cis-tetradec-7-enoyl-[acyl-carrier protein] (n-C14:1) → 1-tetradec-7-enoyl-sn-glycerol 3-phosphate + Acyl carrier protein in the cytosol. Glycerol-3-phosphate acyltransferase (C14:1) (EC 2.3.1.15), no gene assigned.
- 1-tetradec-7-enoyl-sn-glycerol 3-phosphate + Cis-tetradec-7-enoyl-[acyl-carrier protein] (n-C14:1) → Acyl carrier protein + 1,2-ditetradec-7-enoyl-sn-glycerol 3-phosphate in the cytosol. 1-tetradec-7-enoyl-sn-glycerol 3-phosphate O-acyltransferase (n-C14:1) (EC 2.3.1.51), encoded by WP_012615899.1.
- CTP + H+ + 1,2-ditetradec-7-enoyl-sn-glycerol 3-phosphate → CDP-1,2-ditetradec-7-enoylglycerol + Diphosphate in the cytosol. CDP-diacylglycerol synthetase (n-C14:1) (EC 2.7.7.41), encoded by WP_041470868.1.
- CDP-1,2-ditetradec-7-enoylglycerol + Glycerol 3-phosphate → CMP + H+ + Phosphatidylglycerophosphate (ditetradec-7-enoyl, n-C14:1) in the cytosol. Phosphatidylglycerol synthase (n-C14:1), encoded by WP_012615952.1.
- H2O + Phosphatidylglycerophosphate (ditetradec-7-enoyl, n-C14:1) → Phosphatidylglycerol (ditetradec-7-enoyl, n-C14:1) + Phosphate in the cytosol. Phosphatidylglycerol phosphate phosphatase (n-C14:1), no gene assigned.
- H2O + 1,2-ditetradec-7-enoyl-sn-glycerol 3-phosphate → 1,2-Diacyl-sn-glycerol (ditetradec-7-enoyl, n-C14:1) + Phosphate in the cytosol. Phosphatidate phosphatase (n-C14:1), no gene assigned.
- 1,2-Diacyl-sn-glycerol (ditetradec-7-enoyl, n-C14:1) + ATP → ADP + H+ + 1,2-ditetradec-7-enoyl-sn-glycerol 3-phosphate in the cytosol. Diacylglycerol kinase (n-C14:1), encoded by WP_015940214.1.
- Glycerol 3-phosphate + Palmitoyl-ACP (n-C16:0ACP) → 1-hexadecanoyl-sn-glycerol 3-phosphate + Acyl carrier protein in the cytosol. Glycerol-3-phosphate acyltransferase (C16:0) (EC 2.3.1.15), no gene assigned.
- 1-hexadecanoyl-sn-glycerol 3-phosphate + Palmitoyl-ACP (n-C16:0ACP) → Acyl carrier protein + 1,2-dihexadecanoyl-sn-glycerol 3-phosphate in the cytosol. 1-hexadecanoyl-sn-glycerol 3-phosphate O-acyltransferase (n-C16:0) (EC 2.3.1.51), encoded by WP_012615562.1 or WP_012615899.1.
- CTP + H+ + 1,2-dihexadecanoyl-sn-glycerol 3-phosphate → CDP-1,2-dihexadecanoylglycerol + Diphosphate in the cytosol. CDP-diacylglycerol synthetase (n-C16:0) (EC 2.7.7.41), encoded by WP_015942254.1 or WP_041470868.1.
- CDP-1,2-dihexadecanoylglycerol + Glycerol 3-phosphate → CMP + H+ + Phosphatidylglycerophosphate (dihexadecanoyl, n-C16:0) in the cytosol. Phosphatidylglycerol synthase (n-C16:0) (EC 2.7.8.5), encoded by WP_012615952.1 or WP_015941235.1.
- H2O + 1,2-dihexadecanoyl-sn-glycerol 3-phosphate → 1,2-Diacyl-sn-glycerol (dihexadecanoyl, n-C16:0) + Phosphate in the cytosol. Phosphatidate phosphatase (n-C16:0) (EC 3.1.3.4), no gene assigned.
- 1,2-Diacyl-sn-glycerol (dihexadecanoyl, n-C16:0) + ATP → ADP + H+ + 1,2-dihexadecanoyl-sn-glycerol 3-phosphate in the cytosol. Diacylglycerol kinase (n-C16:0) (EC 2.7.1.107), encoded by WP_015940214.1 or WP_041471138.1.
- Glycerol 3-phosphate + Cis-hexadec-9-enoyl-[acyl-carrier protein] (n-C16:1) → 1-hexadec-9-enoyl-sn-glycerol 3-phosphate + Acyl carrier protein in the cytosol. Glycerol-3-phosphate acyltransferase (C16:1) (EC 2.3.1.15), no gene assigned.
- 1-hexadec-9-enoyl-sn-glycerol 3-phosphate + Cis-hexadec-9-enoyl-[acyl-carrier protein] (n-C16:1) → Acyl carrier protein + 1,2-dihexadec-9-enoyl-sn-glycerol 3-phosphate in the cytosol. 1-hexadec-7-enoyl-sn-glycerol 3-phosphate O-acyltransferase (n-C16:1) (EC 2.3.1.51), encoded by WP_012615899.1.
- CTP + H+ + 1,2-dihexadec-9-enoyl-sn-glycerol 3-phosphate → CDP-1,2-dihexadec-9-enoylglycerol + Diphosphate in the cytosol. CDP-diacylglycerol synthetase (n-C16:1) (EC 2.7.7.41), encoded by WP_015942254.1 or WP_041470868.1.
- CDP-1,2-dihexadec-9-enoylglycerol + Glycerol 3-phosphate → CMP + H+ + Phosphatidylglycerophosphate (dihexadec-9-enoyl, n-C16:1) in the cytosol. Phosphatidylglycerol synthase (n-C16:1) (EC 2.7.8.5), encoded by WP_012615952.1.
- H2O + Phosphatidylglycerophosphate (dihexadec-9-enoyl, n-C16:1) → Phosphatidylglycerol (dihexadec-9-enoyl, n-C16:1) + Phosphate in the cytosol. Phosphatidylglycerol phosphate phosphatase (n-C16:1) (EC 3.1.3.27), no gene assigned.
- H2O + 1,2-dihexadec-9-enoyl-sn-glycerol 3-phosphate → 1,2-Diacyl-sn-glycerol (dihexadec-9-enoyl, n-C16:1) + Phosphate in the cytosol. Phosphatidate phosphatase (n-C16:1), no gene assigned.
- 1,2-Diacyl-sn-glycerol (dihexadec-9-enoyl, n-C16:1) + ATP → ADP + H+ + 1,2-dihexadec-9-enoyl-sn-glycerol 3-phosphate in the cytosol. Diacylglycerol kinase (n-C16:1), encoded by WP_015940214.1 or WP_041471138.1.
- Glycerol 3-phosphate + Octadecanoyl-ACP (n-C18:0ACP) → 1-octadecanoyl-sn-glycerol 3-phosphate + Acyl carrier protein in the cytosol. Glycerol-3-phosphate acyltransferase (C18:0) (EC 2.3.1.15), no gene assigned.
- 1-octadecanoyl-sn-glycerol 3-phosphate + Octadecanoyl-ACP (n-C18:0ACP) → Acyl carrier protein + 1,2-dioctadecanoyl-sn-glycerol 3-phosphate in the cytosol. 1-octadecanoyl-sn-glycerol 3-phosphate O-acyltransferase (n-C18:0) (EC 2.3.1.51), encoded by WP_012615899.1.
- CTP + H+ + 1,2-dioctadecanoyl-sn-glycerol 3-phosphate → CDP-1,2-dioctadecanoylglycerol + Diphosphate in the cytosol. CDP-diacylglycerol synthetase (n-C18:0) (EC 2.7.7.41), encoded by WP_015942254.1 or WP_041470868.1.
- CDP-1,2-dioctadecanoylglycerol + Glycerol 3-phosphate → CMP + H+ + Phosphatidylglycerophosphate (dioctadecanoyl, n-C18:0) in the cytosol. Phosphatidylglycerol synthase (n-C18:0) (EC 2.7.8.5), encoded by WP_012615952.1.
- H2O + 1,2-dioctadecanoyl-sn-glycerol 3-phosphate → 1,2-Diacyl-sn-glycerol (dioctadecanoyl, n-C18:0) + Phosphate in the cytosol. Phosphatidate phosphatase (n-C18:0), no gene assigned.
- 1,2-Diacyl-sn-glycerol (dioctadecanoyl, n-C18:0) + ATP → ADP + H+ + 1,2-dioctadecanoyl-sn-glycerol 3-phosphate in the cytosol. Diacylglycerol kinase (n-C18:0), encoded by WP_015940214.1 or WP_041471138.1.
- Glycerol 3-phosphate + Cis-octadec-11-enoyl-[acyl-carrier protein] (n-C18:1) → 1-octadec-11-enoyl-sn-glycerol 3-phosphate + Acyl carrier protein in the cytosol. Glycerol-3-phosphate acyltransferase (C18:1) (EC 2.3.1.15), no gene assigned.
- 1-octadec-11-enoyl-sn-glycerol 3-phosphate + Cis-octadec-11-enoyl-[acyl-carrier protein] (n-C18:1) → Acyl carrier protein + 1,2-dioctadec-11-enoyl-sn-glycerol 3-phosphate in the cytosol. 1-octadec-7-enoyl-sn-glycerol 3-phosphate O-acyltransferase (n-C18:1) (EC 2.3.1.51), encoded by WP_012615899.1.
- CTP + H+ + 1,2-dioctadec-11-enoyl-sn-glycerol 3-phosphate → CDP-1,2-dioctadec-11-enoylglycerol + Diphosphate in the cytosol. CDP-diacylglycerol synthetase (n-C18:1) (EC 2.7.7.41), encoded by WP_015942254.1 or WP_041470868.1.
- CDP-1,2-dioctadec-11-enoylglycerol + Glycerol 3-phosphate → CMP + H+ + Phosphatidylglycerophosphate (dioctadec-11-enoyl, n-C18:1) in the cytosol. Phosphatidylglycerol synthase (n-C18:1) (EC 2.7.8.5), encoded by WP_012615952.1.
- H2O + Phosphatidylglycerophosphate (dioctadec-11-enoyl, n-C18:1) → Phosphatidylglycerol (dioctadec-11-enoyl, n-C18:1) + Phosphate in the cytosol. Phosphatidylglycerol phosphate phosphatase (n-C18:1) (EC 3.1.3.27), no gene assigned.
- H2O + 1,2-dioctadec-11-enoyl-sn-glycerol 3-phosphate → 1,2-Diacyl-sn-glycerol (dioctadec-11-enoyl, n-C18:1) + Phosphate in the cytosol. Phosphatidate phosphatase (n-C18:1), no gene assigned.
- 1,2-Diacyl-sn-glycerol (dioctadec-11-enoyl, n-C18:1) + ATP → ADP + H+ + 1,2-dioctadec-11-enoyl-sn-glycerol 3-phosphate in the cytosol. Diacylglycerol kinase (n-C18:1), encoded by WP_015940214.1 or WP_041471138.1.
- H2O + Phosphatidylglycerophosphate (didodecanoyl, n-C12:0) → Phosphatidylglycerol (didodecanoyl, n-C12:0) + Phosphate in the periplasm. Phosphatidylglycerol phosphate phosphatase (periplasm, n-C14:0) (EC 3.1.3.27), no gene assigned.
- H2O + Phosphatidylglycerol (didodecanoyl, n-C12:0) → 1-Acyl-sn-glycero-3-phosphoglycerol (n-C12:0) + Dodecanoate (n-C12:0) + H+ in the periplasm. Phospholipase A2 (phosphatidylglycerol, n-C12:0) (periplasm), no gene assigned.
- 1-Acyl-sn-glycero-3-phosphoglycerol (n-C12:0) + H2O → Dodecanoate (n-C12:0) + Glycerophosphoglycerol + H+ in the periplasm. Lysophospholipase L1 (2-acylglycerophosphoglycerol, n-C12:0) (periplasm), encoded by WP_012616001.1.
- Glycerophosphoglycerol + H2O → Glycerol + Glycerol 3-phosphate + H+ in the periplasm. Glycerophosphodiester phosphodiesterase (Glycerophosphoglycerol) (EC 3.1.4.46), no gene assigned.
- H2O + Phosphatidylglycerophosphate (ditetradecanoyl, n-C14:0) → Phosphatidylglycerol (ditetradecanoyl, n-C14:0) + Phosphate in the periplasm. Phosphatidylglycerol phosphate phosphatase (periplasm, n-C14:0), no gene assigned.
- H2O + Phosphatidylglycerol (ditetradecanoyl, n-C14:0) → 1-Acyl-sn-glycero-3-phosphoglycerol (n-C14:0) + H+ + Tetradecanoate (n-C14:0) in the periplasm. Phospholipase A2 (phosphatidylglycerol, n-C14:0) (periplasm), no gene assigned.
- 1-Acyl-sn-glycero-3-phosphoglycerol (n-C14:0) + H2O → Glycerophosphoglycerol + H+ + Tetradecanoate (n-C14:0) in the periplasm. Lysophospholipase L1 (2-acylglycerophosphoglycerol, n-C14:0) (periplasm), encoded by WP_012616001.1.
- H2O + Phosphatidylglycerophosphate (ditetradec-7-enoyl, n-C14:1) → Phosphatidylglycerol (ditetradec-7-enoyl, n-C14:1) + Phosphate in the periplasm. Phosphatidylglycerol phosphate phosphatase (periplasm, n-C14:1), no gene assigned.
- H2O + Phosphatidylglycerol (ditetradec-7-enoyl, n-C14:1) → 1-Acyl-sn-glycero-3-phosphoglycerol (n-C14:1) + H+ + Tetradecenoate (n-C14:1) in the periplasm. Phospholipase A2 (phosphatidylglycerol, n-C14:1) (periplasm), no gene assigned.
- 1-Acyl-sn-glycero-3-phosphoglycerol (n-C14:1) + H2O → Glycerophosphoglycerol + H+ + Tetradecenoate (n-C14:1) in the periplasm. Lysophospholipase L1 (2-acylglycerophosphoglycerol, n-C14:1) (periplasm), encoded by WP_012616001.1.
- H2O + Phosphatidylglycerophosphate (dihexadecanoyl, n-C16:0) → Phosphatidylglycerol (dihexadecanoyl, n-C16:0) + Phosphate in the periplasm. Phosphatidylglycerol phosphate phosphatase (periplasm, n-C16:0) (EC 3.1.3.27), no gene assigned.
- H2O + Phosphatidylglycerol (dihexadecanoyl, n-C16:0) → 2-Acyl-sn-glycero-3-phosphoglycerol (n-C16:0) + H+ + Hexadecanoate (n-C16:0) in the periplasm. Phospholipase A1 (phosphatidylglycerol, n-C16:0) (periplasm), no gene assigned.
- H2O + Phosphatidylglycerol (dihexadecanoyl, n-C16:0) → 1-Acyl-sn-glycero-3-phosphoglycerol (n-C16:0) + H+ + Hexadecanoate (n-C16:0) in the periplasm. Phospholipase A2 (phosphatidylglycerol, n-C16:0) (periplasm), no gene assigned.
- 1-Acyl-sn-glycero-3-phosphoglycerol (n-C16:0) + H2O → Glycerophosphoglycerol + H+ + Hexadecanoate (n-C16:0) in the periplasm. Lysophospholipase L1 (2-acylglycerophosphoglycerol, n-C16:0) (periplasm), encoded by WP_012616001.1.
- H2O + Phosphatidylglycerophosphate (dihexadec-9-enoyl, n-C16:1) → Phosphatidylglycerol (dihexadec-9-enoyl, n-C16:1) + Phosphate in the periplasm. Phosphatidylglycerol phosphate phosphatase (periplasm, n-C16:1) (EC 3.1.3.27), no gene assigned.
- H2O + Phosphatidylglycerol (dihexadec-9-enoyl, n-C16:1) → 1-Acyl-sn-glycero-3-phosphoglycerol (n-C16:1) + H+ + Hexadecenoate (n-C16:1) in the periplasm. Phospholipase A2 (phosphatidylglycerol, n-C16:1) (periplasm), no gene assigned.
- 1-Acyl-sn-glycero-3-phosphoglycerol (n-C16:1) + H2O → Glycerophosphoglycerol + H+ + Hexadecenoate (n-C16:1) in the periplasm. Lysophospholipase L1 (2-acylglycerophosphoglycerol, n-C16:1) (periplasm), encoded by WP_012616001.1.
- H2O + Phosphatidylglycerophosphate (dioctadecanoyl, n-C18:0) → Phosphatidylglycerol (dioctadecanoyl, n-C18:0) + Phosphate in the periplasm. Phosphatidylglycerol phosphate phosphatase (periplasm, n-C18:0) (EC 3.1.3.27), no gene assigned.
- H2O + Phosphatidylglycerol (dioctadecanoyl, n-C18:0) → 2-Acyl-sn-glycero-3-phosphoglycerol (n-C18:0) + H+ + Octadecanoate (n-C18:0) in the periplasm. Phospholipase A1 (phosphatidylglycerol, n-C18:0) (periplasm), no gene assigned.
- H2O + Phosphatidylglycerophosphate (dioctadec-11-enoyl, n-C18:1) → Phosphatidylglycerol (dioctadec-11-enoyl, n-C18:1) + Phosphate in the periplasm. Phosphatidylglycerol phosphate phosphatase (periplasm, n-C18:1) (EC 3.1.3.27), no gene assigned.
- H2O + Phosphatidylglycerol (dioctadec-11-enoyl, n-C18:1) → 1-Acyl-sn-glycero-3-phosphoglycerol (n-C18:1) + H+ + Octadecenoate (n-C18:1) in the periplasm. Phospholipase A2 (phosphatidylglycerol, n-C18:1) (periplasm), no gene assigned.
- 1-Acyl-sn-glycero-3-phosphoglycerol (n-C18:1) + H2O → Glycerophosphoglycerol + H+ + Octadecenoate (n-C18:1) in the periplasm. Lysophospholipase L1 (2-acylglycerophosphoglycerol, n-C18:1) (periplasm), encoded by WP_012616001.1.
- H2O + Phosphatidylethanolamine (didodecanoyl, n-C12:0) → 2-Acyl-sn-glycero-3-phosphoethanolamine (n-C12:0) + Dodecanoate (n-C12:0) + H+ in the periplasm. Phospholipase A1 (phosphatidylethanolamine, n-C12:0) (periplasm), no gene assigned.
- H2O + Phosphatidylethanolamine (ditetradecanoyl, n-C14:0) → 2-Acyl-sn-glycero-3-phosphoethanolamine (n-C14:0) + H+ + Tetradecanoate (n-C14:0) in the periplasm. Phospholipase A1 (phosphatidylethanolamine, n-C14:0) (periplasm), no gene assigned.
- H2O + Phosphatidylethanolamine (ditetradec-7-enoyl, n-C14:1) → 2-Acyl-sn-glycero-3-phosphoethanolamine (n-C14:1) + H+ + Tetradecenoate (n-C14:1) in the periplasm. Phospholipase A1 (phosphatidylethanolamine, n-C14:1) (periplasm), no gene assigned.
- H2O + Phosphatidylethanolamine (dihexadecanoyl, n-C16:0) → 2-Acyl-sn-glycero-3-phosphoethanolamine (n-C16:0) + H+ + Hexadecanoate (n-C16:0) in the periplasm. Phospholipase A1 (phosphatidylethanolamine, n-C16:0) (periplasm) (EC 3.1.1.32), no gene assigned.
- H2O + Phosphatidylethanolamine (dihexadec-9enoyl, n-C16:1) → 2-Acyl-sn-glycero-3-phosphoethanolamine (n-C16:1) + H+ + Hexadecenoate (n-C16:1) in the periplasm. Phospholipase A1 (phosphatidylethanolamine, n-C16:1) (periplasm), no gene assigned.
- H2O + Phosphatidylethanolamine (dioctadecanoyl, n-C18:0) → 2-Acyl-sn-glycero-3-phosphoethanolamine (n-C18:0) + H+ + Octadecanoate (n-C18:0) in the periplasm. Phospholipase A1 (phosphatidylethanolamine, n-C18:0) (periplasm) (EC 3.1.1.32), no gene assigned.
- H2O + Phosphatidylethanolamine (dioctadec-11-enoyl, n-C18:1) → 2-Acyl-sn-glycero-3-phosphoethanolamine (n-C18:1) + H+ + Octadecenoate (n-C18:1) in the periplasm. Phospholipase A1 (phosphatidylethanolamine, n-C18:1) (periplasm), no gene assigned.
- H2O + 1,2-didodecanoyl-sn-glycerol 3-phosphate → 1-dodecanoyl-sn-glycerol 3-phosphate + Dodecanoate (n-C12:0) + H+ in the periplasm. Phospholipase A2 (phosphatidate, n-C12:0) (periplasm) (EC 3.1.1.4), no gene assigned.
- 1-dodecanoyl-sn-glycerol 3-phosphate + H2O → Dodecanoate (n-C12:0) + Glycerol 3-phosphate + H+ in the periplasm. Lysophospholipase L1 (2-acylglycerophosphotidate, n-C12:0) (periplasm) (EC 3.1.1.5), encoded by WP_012616001.1.
- H2O + 1,2-ditetradecanoyl-sn-glycerol 3-phosphate → 1-tetradecanoyl-sn-glycerol 3-phosphate + H+ + Tetradecanoate (n-C14:0) in the periplasm. Phospholipase A2 (phosphatidate, n-C14:0) (periplasm) (EC 3.1.1.4), no gene assigned.
- 1-tetradecanoyl-sn-glycerol 3-phosphate + H2O → Glycerol 3-phosphate + H+ + Tetradecanoate (n-C14:0) in the periplasm. Lysophospholipase L1 (2-acylglycerophosphotidate, n-C14:0) (periplasm) (EC 3.1.1.5), encoded by WP_012616001.1.
- H2O + 1,2-ditetradec-7-enoyl-sn-glycerol 3-phosphate → 1-tetradec-7-enoyl-sn-glycerol 3-phosphate + H+ + Tetradecenoate (n-C14:1) in the periplasm. Phospholipase A2 (phosphatidate, n-C14:1) (periplasm) (EC 3.1.1.4), no gene assigned.
- 1-tetradec-7-enoyl-sn-glycerol 3-phosphate + H2O → Glycerol 3-phosphate + H+ + Tetradecenoate (n-C14:1) in the periplasm. Lysophospholipase L1 (2-acylglycerophosphotidate, n-C14:1) (periplasm) (EC 3.1.1.5), encoded by WP_012616001.1.
- H2O + 1,2-dihexadecanoyl-sn-glycerol 3-phosphate → 1-hexadecanoyl-sn-glycerol 3-phosphate + H+ + Hexadecanoate (n-C16:0) in the periplasm. Phospholipase A2 (phosphatidate, n-C16:0) (periplasm) (EC 3.1.1.4), no gene assigned.
- 1-hexadecanoyl-sn-glycerol 3-phosphate + H2O → Glycerol 3-phosphate + H+ + Hexadecanoate (n-C16:0) in the periplasm. Lysophospholipase L1 (2-acylglycerophosphotidate, n-C16:0) (periplasm) (EC 3.1.1.5), encoded by WP_012616001.1.
- H2O + 1,2-dihexadec-9-enoyl-sn-glycerol 3-phosphate → 1-hexadec-9-enoyl-sn-glycerol 3-phosphate + H+ + Hexadecenoate (n-C16:1) in the periplasm. Phospholipase A2 (phosphatidate, n-C16:1) (periplasm), no gene assigned.
- 1-hexadec-9-enoyl-sn-glycerol 3-phosphate + H2O → Glycerol 3-phosphate + H+ + Hexadecenoate (n-C16:1) in the periplasm. Lysophospholipase L1 (2-acylglycerophosphotidate, n-C16:1) (periplasm), encoded by WP_012616001.1.
- H2O + 1,2-dioctadecanoyl-sn-glycerol 3-phosphate → 1-octadecanoyl-sn-glycerol 3-phosphate + H+ + Octadecanoate (n-C18:0) in the periplasm. Phospholipase A2 (phosphatidate, n-C18:0) (periplasm) (EC 3.1.1.4), no gene assigned.
- 1-octadecanoyl-sn-glycerol 3-phosphate + H2O → Glycerol 3-phosphate + H+ + Octadecanoate (n-C18:0) in the periplasm. Lysophospholipase L1 (2-acylglycerophosphotidate, n-C18:0) (periplasm) (EC 3.1.1.5), encoded by WP_012616001.1.
- H2O + 1,2-dioctadec-11-enoyl-sn-glycerol 3-phosphate → 1-octadec-11-enoyl-sn-glycerol 3-phosphate + H+ + Octadecenoate (n-C18:1) in the periplasm. Phospholipase A2 (phosphatidate, n-C18:1) (periplasm), no gene assigned.
- 1-octadec-11-enoyl-sn-glycerol 3-phosphate + H2O → Glycerol 3-phosphate + H+ + Octadecenoate (n-C18:1) in the periplasm. Lysophospholipase L1 (2-acylglycerophosphotidate, n-C18:1) (periplasm), encoded by WP_012616001.1.
- 5 H+ + 3 NADH + Sulfite → 3 H2O + Hydrogen sulfide + 3 NAD+ in the cytosol. Sulfite reductase, no gene assigned.

Genes: WP_012615562.1, WP_015941094.1, WP_012615899.1, WP_012616060.1, WP_015940214.1, WP_041471138.1, WP_015942254.1, WP_041470868.1, WP_015941460.1, WP_012616001.1, WP_012615952.1, WP_015941235.1